Coenzyme A biosynthesis in Aeromicrobium chenweiae

Class: Cofactor biosynthesis. Proteins placed by automatic annotation (unreviewed entries).

Sub-pathway: CoA from (R)-pantothenate
Step 1 of 5: pantothenate kinase (EC 2.7.1.33). Genes: coaA (C3E78_14665, A0A2S0WQ36), coaX (C3E78_15910, A0A2S0WSB2)
  (R)-pantothenate + ATP = (R)-4'-phosphopantothenate + ADP + H(+) [RHEA:16373]
Step 3 of 5: phosphopantothenoylcysteine decarboxylase (EC 4.1.1.36); phosphopantothenate--cysteine ligase (CTP) (EC 6.3.2.5). Genes: coaBC (C3E78_10180, A0A2S0WMK4)
  N-[(R)-4-phosphopantothenoyl]-L-cysteine + H(+) = (R)-4'-phosphopantetheine + CO2 [RHEA:16793]
  (R)-4'-phosphopantothenate + L-cysteine + CTP = N-[(R)-4-phosphopantothenoyl]-L-cysteine + CMP + diphosphate + H(+) [RHEA:19397]
Step 4 of 5: pantetheine-phosphate adenylyltransferase (EC 2.7.7.3). Genes: coaD (C3E78_06235, A0A2S0WKL4)
  (R)-4'-phosphopantetheine + ATP + H(+) = 3'-dephospho-CoA + diphosphate [RHEA:19801]
Step 5 of 5: dephospho-CoA kinase (EC 2.7.1.24). Genes: coaE (C3E78_07470, A0A2S0WL18)
  3'-dephospho-CoA + ATP = ADP + CoA + H(+) [RHEA:18245]
